External stimuli response > temperature > heat response > transcriptional regulator (HsfA1)
Brassica napus, MapMan bin assignment (PLAZA 5.0)

Identifier: 26.4.2.1
Parent bin: External stimuli response > temperature > heat response

Genes assigned to this bin (12):
- C05p63780
- C09p60270
- C02p08610
- BNapus_Darmor_BZH_scaffold_129p00120
- A05p44140
- C05p31750
- A09p33850
- A01p09810
- A02p03800
- A10p22420
- C01p11440
- C03p40420
